A KEGG organism pathway
Organism: Macrococcoides caseolyticum (Prokaryotes > Bacteria > Bacilli > Macrococcoides)
The steps and any description are KEGG's general ones. This genome's genes are matched to them by orthology.

Reaction sequence 1
1. Pyruvate + Thiamin diphosphate => 2-(alpha-Hydroxyethyl)thiamine diphosphate. Pyruvate + Thiamin diphosphate <=> 2-(alpha-Hydroxyethyl)thiamine diphosphate + CO2 (R00014, EC 1.2.4.1). Catalysed by pyruvate dehydrogenase E1 component subunit alpha: pdhA (MCCL_0710); pyruvate dehydrogenase E1 component subunit beta: pdhB (MCCL_0711).
2. 2-(alpha-Hydroxyethyl)thiamine diphosphate + Enzyme N6-(lipoyl)lysine <=> [Dihydrolipoyllysine-residue acetyltransferase] S-acetyldihydrolipoyllysine + Thiamin diphosphate (R03270, EC 1.2.4.1). Catalysed by pyruvate dehydrogenase E1 component subunit alpha: pdhA; pyruvate dehydrogenase E1 component subunit beta: pdhB.
3. [Dihydrolipoyllysine-residue acetyltransferase] S-acetyldihydrolipoyllysine => Acetyl-CoA + Enzyme N6-(dihydrolipoyl)lysine. Acetyl-CoA + Enzyme N6-(dihydrolipoyl)lysine <=> CoA + [Dihydrolipoyllysine-residue acetyltransferase] S-acetyldihydrolipoyllysine (R02569, EC 2.3.1.12). Catalysed by pyruvate dehydrogenase E2 component (dihydrolipoyllysine-residue acetyltransferase): pdhC (MCCL_0712).
Alternative to steps 1-3: Pyruvate => Acetyl-CoA. Pyruvate + CoA + NAD+ <=> Acetyl-CoA + CO2 + NADH + H+ (R00209, EC 1.2.1.104). Catalysed by pyruvate dehydrogenase E1 component subunit alpha: pdhA; pyruvate dehydrogenase E1 component subunit beta: pdhB; dihydrolipoyl dehydrogenase: pdhD (MCCL_0713); pyruvate dehydrogenase E2 component (dihydrolipoyllysine-residue acetyltransferase): pdhC.
4. Enzyme N6-(dihydrolipoyl)lysine <=> Enzyme N6-(lipoyl)lysine. Enzyme N6-(dihydrolipoyl)lysine + NAD+ <=> Enzyme N6-(lipoyl)lysine + NADH + H+ (R07618, EC 1.8.1.4). Catalysed by dihydrolipoyl dehydrogenase: pdhD.

Reaction sequence 2
1. Glycine + Lipoylprotein <=> [Protein]-S8-aminomethyldihydrolipoyllysine + CO2 (R03425, EC 1.4.4.2). Catalysed by glycine cleavage system P protein (glycine dehydrogenase) subunit 1: gcvP1 (MCCL_1180); glycine cleavage system P protein (glycine dehydrogenase) subunit 2: gcvP2 (MCCL_1179).
2. [Protein]-S8-aminomethyldihydrolipoyllysine + Tetrahydrofolate <=> Dihydrolipoylprotein + 5,10-Methylenetetrahydrofolate + Ammonia (R04125, EC 2.1.2.10). Catalysed by glycine cleavage system T protein (aminomethyltransferase): gcvT1 (MCCL_1181).
3. Dihydrolipoylprotein <=> Lipoylprotein. Dihydrolipoylprotein + NAD+ <=> Lipoylprotein + NADH + H+ (R03815, EC 1.8.1.4). Catalysed by dihydrolipoyl dehydrogenase: pdhD.
4. From the substrate of step 2: Glycine + Tetrahydrofolate => Ammonia + 5,10-Methylenetetrahydrofolate. Glycine + Tetrahydrofolate + NAD+ <=> 5,10-Methylenetetrahydrofolate + Ammonia + CO2 + NADH + H+ (R01221, EC 1.4.1.27). Catalysed by glycine cleavage system P protein (glycine dehydrogenase) subunit 1: gcvP1; glycine cleavage system P protein (glycine dehydrogenase) subunit 2: gcvP2; dihydrolipoyl dehydrogenase: pdhD; glycine cleavage system T protein (aminomethyltransferase): gcvT1; glycine cleavage system H protein: MCCL_0536.

Reaction sequence 3
1. Octanoyl-[acp] => [Glycine cleavage system H]-N6-octanoyl-L-lysine. Octanoyl-[acp] + Glycine cleavage system H <=> [Glycine cleavage system H]-N6-octanoyl-L-lysine + Acyl-carrier protein (R12428, EC 2.3.1.181). Catalysed by lipoyl(octanoyl) transferase: MCCL_1177.
2. [Glycine cleavage system H]-N6-octanoyl-L-lysine => Dihydrolipoylprotein. [Glycine cleavage system H]-N6-octanoyl-L-lysine + [Fe-S] cluster scaffold protein carrying a [4Fe-4S]2+ cluster + 2 S-Adenosyl-L-methionine + 2 Reduced [2Fe-2S] ferredoxin + 8 H+ <=> Dihydrolipoylprotein + [Fe-S] cluster scaffold protein + 2 Hydrogen sulfide + 4 Fe2+ + 2 L-Methionine + 2 5'-Deoxyadenosine + 2 Oxidized [2Fe-2S] ferredoxin (R12424, EC 2.8.1.8). Catalysed by lipoyl synthase: MCCL_0553.
3. Dihydrolipoylprotein => Enzyme N6-(dihydrolipoyl)lysine. Dihydrolipoylprotein + Lipoyl-carrier protein E2 <=> Glycine cleavage system H + Enzyme N6-(dihydrolipoyl)lysine (R12432, EC 2.3.1.204). Catalysed by lipoyl-[GcvH]:protein N-lipoyltransferase: MCCL_1832.

Further reactions
[Lipoyl-carrier protein E2]-N6-octanoyl-L-lysine => Enzyme N6-(dihydrolipoyl)lysine. [Lipoyl-carrier protein E2]-N6-octanoyl-L-lysine + [Fe-S] cluster scaffold protein carrying a [4Fe-4S]2+ cluster + 2 S-Adenosyl-L-methionine + 2 Reduced [2Fe-2S] ferredoxin + 8 H+ <=> Enzyme N6-(dihydrolipoyl)lysine + [Fe-S] cluster scaffold protein + 2 Hydrogen sulfide + 4 Fe2+ + 2 L-Methionine + 2 5'-Deoxyadenosine + 2 Oxidized [2Fe-2S] ferredoxin (R12423, EC 2.8.1.8). Catalysed by lipoyl synthase: MCCL_0553.
2-Oxoglutarate + Thiamin diphosphate => 3-Carboxy-1-hydroxypropyl-ThPP. 2-Oxoglutarate + Thiamin diphosphate <=> 3-Carboxy-1-hydroxypropyl-ThPP + CO2 (R00621, EC 1.2.4.2). Catalysed by 2-oxoglutarate dehydrogenase E1 component: MCCL_1064.
3-Carboxy-1-hydroxypropyl-ThPP + Enzyme N6-(lipoyl)lysine <=> [Dihydrolipoyllysine-residue succinyltransferase] S-succinyldihydrolipoyllysine + Thiamin diphosphate (R03316, EC 1.2.4.2). Catalysed by 2-oxoglutarate dehydrogenase E1 component: MCCL_1064.
[Dihydrolipoyllysine-residue succinyltransferase] S-glutaryldihydrolipoyllysine => Enzyme N6-(dihydrolipoyl)lysine + Glutaryl-CoA. Glutaryl-CoA + Enzyme N6-(dihydrolipoyl)lysine <=> CoA + [Dihydrolipoyllysine-residue succinyltransferase] S-glutaryldihydrolipoyllysine (R02571, EC 2.3.1.61). Catalysed by 2-oxoglutarate dehydrogenase E2 component (dihydrolipoamide succinyltransferase): odhB (MCCL_1063).
[Dihydrolipoyllysine-residue succinyltransferase] S-succinyldihydrolipoyllysine => Succinyl-CoA + Enzyme N6-(dihydrolipoyl)lysine. Succinyl-CoA + Enzyme N6-(dihydrolipoyl)lysine <=> CoA + [Dihydrolipoyllysine-residue succinyltransferase] S-succinyldihydrolipoyllysine (R02570, EC 2.3.1.61). Catalysed by 2-oxoglutarate dehydrogenase E2 component (dihydrolipoamide succinyltransferase): odhB.
(R)-Lipoate => Lipoyl-AMP. ATP + (R)-Lipoate <=> Diphosphate + Lipoyl-AMP (R07770, EC 6.3.1.20). Catalysed by lipoate---protein ligase: lplA (MCCL_1547).
Octanoic acid => [Lipoyl-carrier protein E2]-N6-octanoyl-L-lysine. ATP + Octanoic acid + Lipoyl-carrier protein E2 <=> [Lipoyl-carrier protein E2]-N6-octanoyl-L-lysine + AMP + Diphosphate (R12429, EC 6.3.1.20). Catalysed by lipoate---protein ligase: lplA.
(R)-Lipoate => Lipoylprotein. ATP + (R)-Lipoate + Glycine cleavage system H <=> Lipoylprotein + AMP + Diphosphate (R12433, EC 6.3.1.20). Catalysed by lipoate---protein ligase: lplA.
Dihydrolipoate => Dihydrolipoyl-AMP. ATP + Dihydrolipoate <=> Dihydrolipoyl-AMP + Diphosphate (R12434). Catalysed by lipoate---protein ligase: lplA.
(R)-Lipoate => Enzyme N6-(lipoyl)lysine. ATP + (R)-Lipoate + Lipoyl-carrier protein E2 <=> Enzyme N6-(lipoyl)lysine + AMP + Diphosphate (R12449, EC 6.3.1.20). Catalysed by lipoate---protein ligase: lplA.

Name of this pathway: Lipoic acid metabolism - Macrococcoides caseolyticum
KEGG pathway mcl00785
Class: Metabolism > Metabolism of cofactors and vitamins

Modules complete in this genome
Glycine cleavage system (M00621)
Pyruvate oxidation, pyruvate => acetyl-CoA (M00307)
Lipoic acid biosynthesis, animals and bacteria, octanoyl-ACP => dihydrolipoyl-H => dihydrolipoyl-E2 (M00883)
